Tetrahydrofolate biosynthesis in Aurantiacibacter luteus

Class: Cofactor biosynthesis. Proteins placed by automatic annotation (unreviewed entries).

Sub-pathway: 5,6,7,8-tetrahydrofolate from 7,8-dihydrofolate
Step 1 of 1: dihydrofolate reductase (EC 1.5.1.3). Genes: AAW00_09120 (A0A0G9MUJ6)
  (6S)-5,6,7,8-tetrahydrofolate + NADP(+) = 7,8-dihydrofolate + NADPH + H(+) [RHEA:15009]

Not placed at a step:
Other members. Genes: AAW00_10405 (A0A0G9MWF5)
